One subsystem of EMBL GEMs Kocuria salsicia G1, a genome-scale metabolic model of Kocuria salsicia G1: 91 reactions and 14 genes.
The model file names no subsystems; reactions are grouped by the subsystem or pathway that their identifiers have in BiGG, VMH, KEGG or MetaCyc, so a group may be only a fragment of its pathway.

reaction | equation | compartment | EC | gene rule | PMID
2-acyl-glycerophospho-ethanolamine acyltransferase (n-C12:0) | 2-Acyl-sn-glycero-3-phosphoethanolamine (n-C12:0) + ATP + Dodecanoate (n-C12:0) -> AMP + Phosphatidylethanolamine (didodecanoyl, n-C12:0) + Diphosphate | cytosol | - | WP_083482485.1 | -
2-acyl-glycerophospho-ethanolamine acyltransferase (n-C14:0) | 2-Acyl-sn-glycero-3-phosphoethanolamine (n-C14:0) + ATP + Tetradecanoate (n-C14:0) -> AMP + Phosphatidylethanolamine (ditetradecanoyl, n-C14:0) + Diphosphate | cytosol | - | WP_083482485.1 | -
2-acyl-glycerophospho-ethanolamine acyltransferase (n-C18:1) | 2-Acyl-sn-glycero-3-phosphoethanolamine (n-C18:1) + ATP + Octadecenoate (n-C18:1) -> AMP + Phosphatidylethanolamine (dioctadec-11-enoyl, n-C18:1) + Diphosphate | cytosol | - | WP_083482485.1 | -
2-acyl-glycerophospho-glycerol acyltransferase (n-C12:0) | 2-Acyl-sn-glycero-3-phosphoglycerol (n-C12:0) + ATP + Dodecanoate (n-C12:0) -> AMP + Phosphatidylglycerol (didodecanoyl, n-C12:0) + Diphosphate | cytosol | - | WP_083482485.1 | -
2-acyl-glycerophospho-glycerol acyltransferase (n-C14:0) | 2-Acyl-sn-glycero-3-phosphoglycerol (n-C14:0) + ATP + Tetradecanoate (n-C14:0) -> AMP + Phosphatidylglycerol (ditetradecanoyl, n-C14:0) + Diphosphate | cytosol | - | WP_083482485.1 | -
2-acyl-glycerophospho-glycerol acyltransferase (n-C18:1) | 2-Acyl-sn-glycero-3-phosphoglycerol (n-C18:1) + ATP + Octadecenoate (n-C18:1) -> AMP + Phosphatidylglycerol (dioctadec-11-enoyl, n-C18:1) + Diphosphate | cytosol | - | WP_083482485.1 | -
Aldose reductase (acetol) | Acetol + H+ + NADH -> (R)-Propane-1,2-diol + NAD+ | cytosol | - | - | -
Diacylglycerol kinase (n-C14:1) | 1,2-Diacyl-sn-glycerol (ditetradec-7-enoyl, n-C14:1) + ATP -> ADP + H+ + 1,2-ditetradec-7-enoyl-sn-glycerol 3-phosphate | cytosol | - | WP_055082571.1 | -
CDP-diacylglycerol synthetase (n-C14:1) | CTP + H+ + 1,2-ditetradec-7-enoyl-sn-glycerol 3-phosphate -> CDP-1,2-ditetradec-7-enoylglycerol + Diphosphate | cytosol | 2.7.7.41 | WP_055082957.1 | -
Phosphatidylserine syntase (n-C14:1) | CDP-1,2-ditetradec-7-enoylglycerol + L-Serine -> CMP + H+ + Phosphatidylserine (ditetradec-7-enoyl, n-C14:1) | cytosol | - | - | -
Phosphatidylserine decarboxylase (n-C14:1) | H+ + Phosphatidylserine (ditetradec-7-enoyl, n-C14:1) -> CO2 + Phosphatidylethanolamine (ditetradec-7-enoyl, n-C14:1) | cytosol | - | - | -
Diacylglycerol kinase (n-C16:0) | 1,2-Diacyl-sn-glycerol (dihexadecanoyl, n-C16:0) + ATP -> ADP + H+ + 1,2-dihexadecanoyl-sn-glycerol 3-phosphate | cytosol | 2.7.1.107 | WP_055082571.1 | -
CDP-diacylglycerol synthetase (n-C16:0) | CTP + H+ + 1,2-dihexadecanoyl-sn-glycerol 3-phosphate -> CDP-1,2-dihexadecanoylglycerol + Diphosphate | cytosol | 2.7.7.41 | WP_055082957.1 or WP_055084016.1 | -
Phosphatidylglycerol synthase (n-C16:0) | CDP-1,2-dihexadecanoylglycerol + Glycerol 3-phosphate -> CMP + H+ + Phosphatidylglycerophosphate (dihexadecanoyl, n-C16:0) | cytosol | 2.7.8.5 | WP_055083930.1 | -
Phosphatidylglycerol phosphate phosphatase (n-C16:0) | H2O + Phosphatidylglycerophosphate (dihexadecanoyl, n-C16:0) -> Phosphatidylglycerol (dihexadecanoyl, n-C16:0) + Phosphate | cytosol | 3.1.3.27 | - | -
Phosphatidylserine syntase (n-C16:0) | CDP-1,2-dihexadecanoylglycerol + L-Serine -> CMP + H+ + Phosphatidylserine (dihexadecanoyl, n-C16:0) | cytosol | 2.7.8.8 | - | -
Phosphatidylserine decarboxylase (n-C16:0) | H+ + Phosphatidylserine (dihexadecanoyl, n-C16:0) -> CO2 + Phosphatidylethanolamine (dihexadecanoyl, n-C16:0) | cytosol | 4.1.1.65 | - | -
Diacylglycerol kinase (n-C16:1) | 1,2-Diacyl-sn-glycerol (dihexadec-9-enoyl, n-C16:1) + ATP -> ADP + H+ + 1,2-dihexadec-9-enoyl-sn-glycerol 3-phosphate | cytosol | - | WP_055082571.1 | -
CDP-diacylglycerol synthetase (n-C16:1) | CTP + H+ + 1,2-dihexadec-9-enoyl-sn-glycerol 3-phosphate -> CDP-1,2-dihexadec-9-enoylglycerol + Diphosphate | cytosol | 2.7.7.41 | WP_055082957.1 | -
Phosphatidylserine syntase (n-C16:1) | CDP-1,2-dihexadec-9-enoylglycerol + L-Serine -> CMP + H+ + Phosphatidylserine (dihexadec-9-enoyl, n-C16:1) | cytosol | 2.7.8.8 | - | -
Phosphatidylserine decarboxylase (n-C16:1) | H+ + Phosphatidylserine (dihexadec-9-enoyl, n-C16:1) -> CO2 + Phosphatidylethanolamine (dihexadec-9enoyl, n-C16:1) | cytosol | 4.1.1.65 | - | -
Diacylglycerol kinase (n-C18:0) | 1,2-Diacyl-sn-glycerol (dioctadecanoyl, n-C18:0) + ATP -> ADP + H+ + 1,2-dioctadecanoyl-sn-glycerol 3-phosphate | cytosol | - | WP_055082571.1 | -
CDP-diacylglycerol synthetase (n-C18:0) | CTP + H+ + 1,2-dioctadecanoyl-sn-glycerol 3-phosphate -> CDP-1,2-dioctadecanoylglycerol + Diphosphate | cytosol | 2.7.7.41 | WP_055082957.1 | -
Phosphatidylserine syntase (n-C18:0) | CDP-1,2-dioctadecanoylglycerol + L-Serine -> CMP + H+ + Phosphatidylserine (dioctadecanoyl, n-C18:0) | cytosol | 2.7.8.8 | - | -
Phosphatidylserine decarboxylase (n-C18:0) | H+ + Phosphatidylserine (dioctadecanoyl, n-C18:0) -> CO2 + Phosphatidylethanolamine (dioctadecanoyl, n-C18:0) | cytosol | 4.1.1.65 | - | -
Lysophospholipase L2 (2-acylglycerophosphoethanolamine, n-C14:1) | 2-Acyl-sn-glycero-3-phosphoethanolamine (n-C14:1) + H2O -> Sn-Glycero-3-phosphoethanolamine + H+ + Tetradecenoate (n-C14:1) | cytosol | - | - | -
Glycerophosphodiester phosphodiesterase (Glycerophosphoethanolamine) | Sn-Glycero-3-phosphoethanolamine + H2O -> Ethanolamine + Glycerol 3-phosphate + H+ | cytosol | 3.1.4.46 | WP_083482310.1 or WP_083482339.1 | -
Glycerol-3-phosphate acyltransferase (C12:0) | Dodecanoyl-ACP (n-C12:0ACP) + Glycerol 3-phosphate -> 1-dodecanoyl-sn-glycerol 3-phosphate + Acyl carrier protein | cytosol | 2.3.1.15 | - | -
1-tetradecanoyl-sn-glycerol 3-phosphate O-acyltransferase (n-C12:0) | 1-dodecanoyl-sn-glycerol 3-phosphate + Dodecanoyl-ACP (n-C12:0ACP) -> Acyl carrier protein + 1,2-didodecanoyl-sn-glycerol 3-phosphate | cytosol | 2.3.1.51 | WP_055083404.1 | -
CDP-diacylglycerol synthetase (n-C12:0) | CTP + H+ + 1,2-didodecanoyl-sn-glycerol 3-phosphate -> CDP-1,2-didodecanoylglycerol + Diphosphate | cytosol | 2.7.7.41 | WP_055082957.1 | -
CDP-Diacylglycerol pyrophostatase (n-C12:0) | CDP-1,2-didodecanoylglycerol + H2O -> CMP + 2 H+ + 1,2-didodecanoyl-sn-glycerol 3-phosphate | cytosol | 3.6.1.26 | - | -
Phosphatidate phosphatase (n-C12:0) | H2O + 1,2-didodecanoyl-sn-glycerol 3-phosphate -> 1,2-Diacyl-sn-glycerol (didodecanoyl, n-C12:0) + Phosphate | cytosol | - | - | -
Diacylglycerol kinase (n-C12:0) | 1,2-Diacyl-sn-glycerol (didodecanoyl, n-C12:0) + ATP -> ADP + H+ + 1,2-didodecanoyl-sn-glycerol 3-phosphate | cytosol | - | WP_055082571.1 | -
Glycerol-3-phosphate acyltransferase (C14:0) | Glycerol 3-phosphate + Myristoyl-ACP (n-C14:0ACP) -> 1-tetradecanoyl-sn-glycerol 3-phosphate + Acyl carrier protein | cytosol | 2.3.1.15 | - | -
1-tetradecanoyl-sn-glycerol 3-phosphate O-acyltransferase (n-C14:0) | 1-tetradecanoyl-sn-glycerol 3-phosphate + Myristoyl-ACP (n-C14:0ACP) -> Acyl carrier protein + 1,2-ditetradecanoyl-sn-glycerol 3-phosphate | cytosol | 2.3.1.51 | WP_055083404.1 | -
CDP-diacylglycerol synthetase (n-C14:0) | CTP + H+ + 1,2-ditetradecanoyl-sn-glycerol 3-phosphate -> CDP-1,2-ditetradecanoylglycerol + Diphosphate | cytosol | 2.7.7.41 | WP_055082957.1 | -
CDP-Diacylglycerol pyrophostatase (n-C14:0) | CDP-1,2-ditetradecanoylglycerol + H2O -> CMP + 2 H+ + 1,2-ditetradecanoyl-sn-glycerol 3-phosphate | cytosol | 3.6.1.26 | - | -
Phosphatidate phosphatase (n-C14:0) | H2O + 1,2-ditetradecanoyl-sn-glycerol 3-phosphate -> 1,2-Diacyl-sn-glycerol (ditetradecanoyl, n-C14:0) + Phosphate | cytosol | - | - | -
Diacylglycerol kinase (n-C14:0) | 1,2-Diacyl-sn-glycerol (ditetradecanoyl, n-C14:0) + ATP -> ADP + H+ + 1,2-ditetradecanoyl-sn-glycerol 3-phosphate | cytosol | - | WP_055082571.1 | -
Glycerol-3-phosphate acyltransferase (C14:1) | Glycerol 3-phosphate + Cis-tetradec-7-enoyl-[acyl-carrier protein] (n-C14:1) -> 1-tetradec-7-enoyl-sn-glycerol 3-phosphate + Acyl carrier protein | cytosol | 2.3.1.15 | - | -
1-tetradec-7-enoyl-sn-glycerol 3-phosphate O-acyltransferase (n-C14:1) | 1-tetradec-7-enoyl-sn-glycerol 3-phosphate + Cis-tetradec-7-enoyl-[acyl-carrier protein] (n-C14:1) -> Acyl carrier protein + 1,2-ditetradec-7-enoyl-sn-glycerol 3-phosphate | cytosol | 2.3.1.51 | WP_055083404.1 | -
Glycerol-3-phosphate acyltransferase (C16:0) | Glycerol 3-phosphate + Palmitoyl-ACP (n-C16:0ACP) -> 1-hexadecanoyl-sn-glycerol 3-phosphate + Acyl carrier protein | cytosol | 2.3.1.15 | - | -
1-hexadecanoyl-sn-glycerol 3-phosphate O-acyltransferase (n-C16:0) | 1-hexadecanoyl-sn-glycerol 3-phosphate + Palmitoyl-ACP (n-C16:0ACP) -> Acyl carrier protein + 1,2-dihexadecanoyl-sn-glycerol 3-phosphate | cytosol | 2.3.1.51 | WP_055083128.1 or WP_055083404.1 or WP_055085018.1 | -
Glycerol-3-phosphate acyltransferase (C16:1) | Glycerol 3-phosphate + Cis-hexadec-9-enoyl-[acyl-carrier protein] (n-C16:1) -> 1-hexadec-9-enoyl-sn-glycerol 3-phosphate + Acyl carrier protein | cytosol | 2.3.1.15 | - | -
1-hexadec-7-enoyl-sn-glycerol 3-phosphate O-acyltransferase (n-C16:1) | 1-hexadec-9-enoyl-sn-glycerol 3-phosphate + Cis-hexadec-9-enoyl-[acyl-carrier protein] (n-C16:1) -> Acyl carrier protein + 1,2-dihexadec-9-enoyl-sn-glycerol 3-phosphate | cytosol | 2.3.1.51 | WP_055083404.1 | -
Glycerol-3-phosphate acyltransferase (C18:0) | Glycerol 3-phosphate + Octadecanoyl-ACP (n-C18:0ACP) -> 1-octadecanoyl-sn-glycerol 3-phosphate + Acyl carrier protein | cytosol | 2.3.1.15 | - | -
1-octadecanoyl-sn-glycerol 3-phosphate O-acyltransferase (n-C18:0) | 1-octadecanoyl-sn-glycerol 3-phosphate + Octadecanoyl-ACP (n-C18:0ACP) -> Acyl carrier protein + 1,2-dioctadecanoyl-sn-glycerol 3-phosphate | cytosol | 2.3.1.51 | WP_055083404.1 | -
Glycerol-3-phosphate acyltransferase (C18:1) | Glycerol 3-phosphate + Cis-octadec-11-enoyl-[acyl-carrier protein] (n-C18:1) -> 1-octadec-11-enoyl-sn-glycerol 3-phosphate + Acyl carrier protein | cytosol | 2.3.1.15 | - | -
1-octadec-7-enoyl-sn-glycerol 3-phosphate O-acyltransferase (n-C18:1) | 1-octadec-11-enoyl-sn-glycerol 3-phosphate + Cis-octadec-11-enoyl-[acyl-carrier protein] (n-C18:1) -> Acyl carrier protein + 1,2-dioctadec-11-enoyl-sn-glycerol 3-phosphate | cytosol | 2.3.1.51 | WP_055083404.1 | -
CDP-diacylglycerol synthetase (n-C18:1) | CTP + H+ + 1,2-dioctadec-11-enoyl-sn-glycerol 3-phosphate -> CDP-1,2-dioctadec-11-enoylglycerol + Diphosphate | cytosol | 2.7.7.41 | WP_055082957.1 | -
CDP-Diacylglycerol pyrophostatase (n-C18:1) | CDP-1,2-dioctadec-11-enoylglycerol + H2O -> CMP + 2 H+ + 1,2-dioctadec-11-enoyl-sn-glycerol 3-phosphate | cytosol | 3.6.1.26 | - | -
Phosphatidate phosphatase (n-C18:1) | H2O + 1,2-dioctadec-11-enoyl-sn-glycerol 3-phosphate -> 1,2-Diacyl-sn-glycerol (dioctadec-11-enoyl, n-C18:1) + Phosphate | cytosol | - | - | -
Diacylglycerol kinase (n-C18:1) | 1,2-Diacyl-sn-glycerol (dioctadec-11-enoyl, n-C18:1) + ATP -> ADP + H+ + 1,2-dioctadec-11-enoyl-sn-glycerol 3-phosphate | cytosol | - | WP_055082571.1 | -
Glycerol-3-phosphate dehydrogenase (NAD) | Glycerol 3-phosphate + NAD+ <-> Dihydroxyacetone phosphate + H+ + NADH | cytosol | 1.1.1.94 | WP_055083437.1 or WP_055084629.1 | -
2-acyl-glycerophospho-glycerol acyltransferase (n-C14:1) | 2-Acyl-sn-glycero-3-phosphoglycerol (n-C14:1) + ATP + Tetradecenoate (n-C14:1) -> AMP + Phosphatidylglycerol (ditetradec-7-enoyl, n-C14:1) + Diphosphate | cytosol | - | WP_083482485.1 | -
Lysophospholipase L2 (2-acylglycerophosphoethanolamine, n-C16:0) | 2-Acyl-sn-glycero-3-phosphoethanolamine (n-C16:0) + H2O -> Sn-Glycero-3-phosphoethanolamine + H+ + Hexadecanoate (n-C16:0) | cytosol | 3.1.1.5 | WP_044495730.1 | -
2-acyl-glycerophospho-ethanolamine acyltransferase (n-C16:0) | 2-Acyl-sn-glycero-3-phosphoethanolamine (n-C16:0) + ATP + Hexadecanoate (n-C16:0) -> AMP + Phosphatidylethanolamine (dihexadecanoyl, n-C16:0) + Diphosphate | cytosol | 2.3.1.40 | WP_083482485.1 | -
Lysophospholipase L2 (2-acylglycerophosphoethanolamine, n-C16:1) | 2-Acyl-sn-glycero-3-phosphoethanolamine (n-C16:1) + H2O -> Sn-Glycero-3-phosphoethanolamine + H+ + Hexadecenoate (n-C16:1) | cytosol | - | - | -
2-acyl-glycerophospho-glycerol acyltransferase (n-C16:1) | 2-Acyl-sn-glycero-3-phosphoglycerol (n-C16:1) + ATP + Hexadecenoate (n-C16:1) -> AMP + Phosphatidylglycerol (dihexadec-9-enoyl, n-C16:1) + Diphosphate | cytosol | - | WP_083482485.1 | -
Lysophospholipase L2 (2-acylglycerophosphoethanolamine, n-C18:0) | 2-Acyl-sn-glycero-3-phosphoethanolamine (n-C18:0) + H2O -> Sn-Glycero-3-phosphoethanolamine + H+ + Octadecanoate (n-C18:0) | cytosol | 3.1.1.5 | WP_044495730.1 | -
2-acyl-glycerophospho-ethanolamine acyltransferase (n-C18:0) | 2-Acyl-sn-glycero-3-phosphoethanolamine (n-C18:0) + ATP + Octadecanoate (n-C18:0) -> AMP + Phosphatidylethanolamine (dioctadecanoyl, n-C18:0) + Diphosphate | cytosol | 2.3.1.40 | WP_083482485.1 | -
2-acyl-glycerophospho-glycerol acyltransferase (n-C18:0) | 2-Acyl-sn-glycero-3-phosphoglycerol (n-C18:0) + ATP + Octadecanoate (n-C18:0) -> AMP + Phosphatidylglycerol (dioctadecanoyl, n-C18:0) + Diphosphate | cytosol | - | WP_083482485.1 | -
Phosphatidate phosphatase (periplasmic, n-C14:1) | H2O + 1,2-ditetradec-7-enoyl-sn-glycerol 3-phosphate -> 1,2-Diacyl-sn-glycerol (ditetradec-7-enoyl, n-C14:1) + Phosphate | periplasm | - | - | -
Phosphatidate phosphatase (periplasmic, n-C16:1) | H2O + 1,2-dihexadec-9-enoyl-sn-glycerol 3-phosphate -> 1,2-Diacyl-sn-glycerol (dihexadec-9-enoyl, n-C16:1) + Phosphate | periplasm | - | - | -
Phosphatidate phosphatase (periplasmic, n-C18:0) | H2O + 1,2-dioctadecanoyl-sn-glycerol 3-phosphate -> 1,2-Diacyl-sn-glycerol (dioctadecanoyl, n-C18:0) + Phosphate | periplasm | - | - | -
Phosphatidylglycerol phosphate phosphatase (periplasm, n-C16:0) | H2O + Phosphatidylglycerophosphate (dihexadecanoyl, n-C16:0) -> Phosphatidylglycerol (dihexadecanoyl, n-C16:0) + Phosphate | periplasm | 3.1.3.27 | - | -
Cardiolipin synthase (periplasmic, n-C16:0) | 2 Phosphatidylglycerol (dihexadecanoyl, n-C16:0) <-> Cardiolipin (tetrahexadecanoyl, n-C16:0) + Glycerol | periplasm | - | WP_055085278.1 | -
Cardiolipin hydrolase (periplasm, n-C16:0) | Cardiolipin (tetrahexadecanoyl, n-C16:0) + H2O -> H+ + 1,2-dihexadecanoyl-sn-glycerol 3-phosphate + Phosphatidylglycerol (dihexadecanoyl, n-C16:0) | periplasm | - | - | -
Phosphatidate phosphatase (periplasmic, n-C16:0) | H2O + 1,2-dihexadecanoyl-sn-glycerol 3-phosphate -> 1,2-Diacyl-sn-glycerol (dihexadecanoyl, n-C16:0) + Phosphate | periplasm | 3.1.3.4 | - | -
Phospholipase A2 (phosphatidate, n-C16:0) (periplasm) | H2O + 1,2-dihexadecanoyl-sn-glycerol 3-phosphate -> 1-hexadecanoyl-sn-glycerol 3-phosphate + H+ + Hexadecanoate (n-C16:0) | periplasm | 3.1.1.4 | - | -
Lysophospholipase L1 (2-acylglycerophosphotidate, n-C16:0) (periplasm) | 1-hexadecanoyl-sn-glycerol 3-phosphate + H2O -> Glycerol 3-phosphate + H+ + Hexadecanoate (n-C16:0) | periplasm | 3.1.1.5 | - | -
Phospholipase A1 (phosphatidylethanolamine, n-C12:0) (periplasm) | H2O + Phosphatidylethanolamine (didodecanoyl, n-C12:0) -> 2-Acyl-sn-glycero-3-phosphoethanolamine (n-C12:0) + Dodecanoate (n-C12:0) + H+ | periplasm | - | - | -
Phospholipase A1 (phosphatidylethanolamine, n-C14:0) (periplasm) | H2O + Phosphatidylethanolamine (ditetradecanoyl, n-C14:0) -> 2-Acyl-sn-glycero-3-phosphoethanolamine (n-C14:0) + H+ + Tetradecanoate (n-C14:0) | periplasm | - | - | -
Phospholipase A1 (phosphatidylethanolamine, n-C14:1) (periplasm) | H2O + Phosphatidylethanolamine (ditetradec-7-enoyl, n-C14:1) -> 2-Acyl-sn-glycero-3-phosphoethanolamine (n-C14:1) + H+ + Tetradecenoate (n-C14:1) | periplasm | - | - | -
Phospholipase A1 (phosphatidylethanolamine, n-C16:0) (periplasm) | H2O + Phosphatidylethanolamine (dihexadecanoyl, n-C16:0) -> 2-Acyl-sn-glycero-3-phosphoethanolamine (n-C16:0) + H+ + Hexadecanoate (n-C16:0) | periplasm | 3.1.1.32 | - | -
Phospholipase A1 (phosphatidylethanolamine, n-C16:1) (periplasm) | H2O + Phosphatidylethanolamine (dihexadec-9enoyl, n-C16:1) -> 2-Acyl-sn-glycero-3-phosphoethanolamine (n-C16:1) + H+ + Hexadecenoate (n-C16:1) | periplasm | - | - | -
Phospholipase A1 (phosphatidylethanolamine, n-C18:0) (periplasm) | H2O + Phosphatidylethanolamine (dioctadecanoyl, n-C18:0) -> 2-Acyl-sn-glycero-3-phosphoethanolamine (n-C18:0) + H+ + Octadecanoate (n-C18:0) | periplasm | 3.1.1.32 | - | -
Phospholipase A1 (phosphatidylethanolamine, n-C18:1) (periplasm) | H2O + Phosphatidylethanolamine (dioctadec-11-enoyl, n-C18:1) -> 2-Acyl-sn-glycero-3-phosphoethanolamine (n-C18:1) + H+ + Octadecenoate (n-C18:1) | periplasm | - | - | -
Phospholipase A1 (phosphatidylglycerol, n-C12:0) (periplasm) | H2O + Phosphatidylglycerol (didodecanoyl, n-C12:0) -> 2-Acyl-sn-glycero-3-phosphoglycerol (n-C12:0) + Dodecanoate (n-C12:0) + H+ | periplasm | - | - | -
Phospholipase A1 (phosphatidylglycerol, n-C14:0) (periplasm) | H2O + Phosphatidylglycerol (ditetradecanoyl, n-C14:0) -> 2-Acyl-sn-glycero-3-phosphoglycerol (n-C14:0) + H+ + Tetradecanoate (n-C14:0) | periplasm | - | - | -
Phospholipase A1 (phosphatidylglycerol, n-C14:1) (periplasm) | H2O + Phosphatidylglycerol (ditetradec-7-enoyl, n-C14:1) -> 2-Acyl-sn-glycero-3-phosphoglycerol (n-C14:1) + H+ + Tetradecenoate (n-C14:1) | periplasm | - | - | -
Phospholipase A1 (phosphatidylglycerol, n-C16:1) (periplasm) | H2O + Phosphatidylglycerol (dihexadec-9-enoyl, n-C16:1) -> 2-Acyl-sn-glycero-3-phosphoglycerol (n-C16:1) + H+ + Hexadecenoate (n-C16:1) | periplasm | - | - | -
Phospholipase A1 (phosphatidylglycerol, n-C18:0) (periplasm) | H2O + Phosphatidylglycerol (dioctadecanoyl, n-C18:0) -> 2-Acyl-sn-glycero-3-phosphoglycerol (n-C18:0) + H+ + Octadecanoate (n-C18:0) | periplasm | - | - | -
Phospholipase A1 (phosphatidylglycerol, n-C18:1) (periplasm) | H2O + Phosphatidylglycerol (dioctadec-11-enoyl, n-C18:1) -> 2-Acyl-sn-glycero-3-phosphoglycerol (n-C18:1) + H+ + Octadecenoate (n-C18:1) | periplasm | - | - | -
Phospholipase A2 (phosphatidate, n-C12:0) (periplasm) | H2O + 1,2-didodecanoyl-sn-glycerol 3-phosphate -> 1-dodecanoyl-sn-glycerol 3-phosphate + Dodecanoate (n-C12:0) + H+ | periplasm | 3.1.1.4 | - | -
Lysophospholipase L1 (2-acylglycerophosphotidate, n-C12:0) (periplasm) | 1-dodecanoyl-sn-glycerol 3-phosphate + H2O -> Dodecanoate (n-C12:0) + Glycerol 3-phosphate + H+ | periplasm | 3.1.1.5 | - | -
Phospholipase A2 (phosphatidate, n-C14:0) (periplasm) | H2O + 1,2-ditetradecanoyl-sn-glycerol 3-phosphate -> 1-tetradecanoyl-sn-glycerol 3-phosphate + H+ + Tetradecanoate (n-C14:0) | periplasm | 3.1.1.4 | - | -
Lysophospholipase L1 (2-acylglycerophosphotidate, n-C14:0) (periplasm) | 1-tetradecanoyl-sn-glycerol 3-phosphate + H2O -> Glycerol 3-phosphate + H+ + Tetradecanoate (n-C14:0) | periplasm | 3.1.1.5 | - | -
Phospholipase A2 (phosphatidate, n-C18:1) (periplasm) | H2O + 1,2-dioctadec-11-enoyl-sn-glycerol 3-phosphate -> 1-octadec-11-enoyl-sn-glycerol 3-phosphate + H+ + Octadecenoate (n-C18:1) | periplasm | - | - | -
Lysophospholipase L1 (2-acylglycerophosphotidate, n-C18:1) (periplasm) | 1-octadec-11-enoyl-sn-glycerol 3-phosphate + H2O -> Glycerol 3-phosphate + H+ + Octadecenoate (n-C18:1) | periplasm | - | - | -
Sulfite reductase | 5 H+ + 3 NADH + Sulfite -> 3 H2O + Hydrogen sulfide + 3 NAD+ | cytosol | - | - | -

Subsystem: Glycerophospholipid metabolism